RNA biosynthesis > RNA polymerase II-dependent transcription > miRNA biogenesis > DCL1-HYL1 miRNA biogenesis complex
Arabidopsis thaliana, MapMan bin assignment (Mercator4 X4, Ensembl Plants 39)

Identifier: 15.3.9.1
Parent bin: RNA biosynthesis > RNA polymerase II-dependent transcription > miRNA biogenesis
Child terms with annotated genes: RNA biosynthesis > RNA polymerase II-dependent transcription > miRNA biogenesis > DCL1-HYL1 miRNA biogenesis complex > DCL1 endoribonuclease component (1); RNA biosynthesis > RNA polymerase II-dependent transcription > miRNA biogenesis > DCL1-HYL1 miRNA biogenesis complex > HYL1 component (1); RNA biosynthesis > RNA polymerase II-dependent transcription > miRNA biogenesis > DCL1-HYL1 miRNA biogenesis complex > SERRATE component (1); RNA biosynthesis > RNA polymerase II-dependent transcription > miRNA biogenesis > DCL1-HYL1 miRNA biogenesis complex > TOUGH component (1)

RNA biosynthesis > RNA polymerase II-dependent transcription > miRNA biogenesis > DCL1-HYL1 miRNA biogenesis complex > DCL1 endoribonuclease component (1):
DCL1

RNA biosynthesis > RNA polymerase II-dependent transcription > miRNA biogenesis > DCL1-HYL1 miRNA biogenesis complex > HYL1 component (1):
HYL1

RNA biosynthesis > RNA polymerase II-dependent transcription > miRNA biogenesis > DCL1-HYL1 miRNA biogenesis complex > SERRATE component (1):
SE

RNA biosynthesis > RNA polymerase II-dependent transcription > miRNA biogenesis > DCL1-HYL1 miRNA biogenesis complex > TOUGH component (1):
TGH
